KBase model GCF_000018365.1: Cell Envelope Biosynthesis
Organism: Thermococcus onnurineus NA1
4 reactions.
The model file names no subsystems; reactions are grouped by the subsystem or pathway that their identifiers have in BiGG, VMH, KEGG or MetaCyc, so a group may be only a fragment of its pathway.

reaction | equation | compartment | EC | gene rule | PMID
rxn08445_c0: fatty-acid-CoA thioesterase (octadecenoate) | H2O + Octadecenoyl-CoA => CoA + 2 H+ + octadecenoate | cytosol | - | - | -
rxn08443_c0: fatty-acid-CoA thioesterase (hexadecenoate) | H2O + Hexadecenoyl-CoA => CoA + 2 H+ + hexadecenoate | cytosol | - | - | -
rxn08442_c0: fatty-acid-CoA thioesterase (tetradecenoate) | H2O + Tetradecenoyl-CoA => CoA + 2 H+ + tetradecenoate | cytosol | - | - | -
rxn08015_c0: acyl-[acyl-carrier-protein] synthetase  (n-C14:1) | ATP + ACP + tetradecenoate => PPi + AMP + 2 H+ + Tetradecenoyl-ACP | cytosol | 6.2.1.20 | - | -